EMBL GEMs Bacillus gottheilii FJAT 2394: Murein Biosynthesis
Organism: Bacillus gottheilii FJAT 2394
11 reactions and 6 genes.
The model file names no subsystems; reactions are grouped by the subsystem or pathway that their identifiers have in BiGG, VMH, KEGG or MetaCyc, so a group may be only a fragment of its pathway.

1. Murein D,D-carboxypeptidase (murein5p3p) (periplasm), EC 3.4.16.4
   H2O + Two linked disacharide pentapeptide and tripeptide murein units (uncrosslinked, middle of chain) → D-Alanine + Two linked disacharide tetrapeptide and tripeptide murein units (uncrosslinked, middle of chain)  (periplasm)
   Genes: WP_066441938.1

2. Murein polymerizing transglycosylase
   2 Undecaprenyl-diphospho-N-acetylmuramoyl-(N-acetylglucosamine)-L-ala-D-glu-meso-2,6-diaminopimeloyl-D-ala-D-ala [cytosol] → 2 H+ [cytosol] + 2 Undecaprenyl diphosphate [cytosol] + Two linked disacharide pentapeptide murein units (uncrosslinked, middle of chain) [periplasm]
   Genes: WP_066442260.1 or WP_066446887.1

3. Murein crosslinking transpeptidase 1A:(A2pm->D-ala) (periplasm)
   Two linked disacharide pentapeptide murein units (uncrosslinked, middle of chain) → D-Alanine + Two disacharide linked murein units, pentapeptide crosslinked tetrapeptide (A2pm->D-ala) (middle of chain)  (periplasm)
   Genes: WP_066442385.1 or WP_066443238.1 or WP_066451557.1

4. Murein D,D-carboxypeptidase (murein5px4p) (periplasm), EC 3.4.16.4
   H2O + Two disacharide linked murein units, pentapeptide crosslinked tetrapeptide (A2pm->D-ala) (middle of chain) → D-Alanine + Two disacharide linked murein units, tetrapeptide corsslinked tetrapeptide (A2pm->D-ala) (middle of chain)  (periplasm)
   Genes: WP_066441938.1

5. Murein crosslinking transpeptidase 1B:(A2pm->A2pm) (periplasm)
   Two linked disacharide pentapeptide murein units (uncrosslinked, middle of chain) → D-Alanyl-D-alanine + Two disacharide linked murein units, pentapeptide corsslinked tripeptide (A2pm->A2pm) (middle of chain)  (periplasm)
   Genes: WP_066442385.1 or WP_066443238.1

6. Murein L,D-carboxypeptidase (murein5px3p) (periplasm), EC 3.4.17.13
   H2O + Two disacharide linked murein units, pentapeptide corsslinked tripeptide (A2pm->A2pm) (middle of chain) → D-Alanyl-D-alanine + Two disacharide linked murein units, tripeptide crosslinked tripeptide (A2pm->A2pm) (middle of chain)  (periplasm)

7. Murein D,D-carboxypeptidase (murein5p5p) (periplasm), EC 3.4.16.4
   H2O + Two linked disacharide pentapeptide murein units (uncrosslinked, middle of chain) → D-Alanine + Two linked disacharide pentapeptide and tetrapeptide murein units (uncrosslinked, middle of chain)  (periplasm)
   Genes: WP_066441938.1

8. Murein D,D-carboxypeptidase (murein5p4p) (periplasm), EC 3.4.16.4
   H2O + Two linked disacharide pentapeptide and tetrapeptide murein units (uncrosslinked, middle of chain) → D-Alanine + Two linked disacharide tetrapeptide murein units (uncrosslinked, middle of chain)  (periplasm)
   Genes: WP_066441938.1

9. Murein polymerizing transglycosylase 2 (three linked units)
   Undecaprenyl-diphospho-N-acetylmuramoyl-(N-acetylglucosamine)-L-ala-D-glu-meso-2,6-diaminopimeloyl-D-ala-D-ala [cytosol] + Two linked disacharide pentapeptide murein units (uncrosslinked, middle of chain) [periplasm] → H+ [cytosol] + Undecaprenyl diphosphate [cytosol] + Three linked disacharide pentapeptide murein units (uncrosslinked, middle of chain) [periplasm]

10. Murein crosslinking transpeptidase 1A:(A2pm->D-ala) (periplasm)
   Three linked disacharide pentapeptide murein units (uncrosslinked, middle of chain) → 2 D-Alanine + Three disacharide linked murein units (pentapeptide crosslinked tetrapeptide (A2pm->D-ala) tetrapeptide corsslinked tetrapeptide (A2pm->D-ala)) (middle of chain)  (periplasm)
   Genes: WP_066442385.1 or WP_066443238.1 or WP_066451557.1

11. Murein D,D-carboxypeptidase (murein5px4px4p) (periplasm), EC 3.4.16.4
   H2O + Three disacharide linked murein units (pentapeptide crosslinked tetrapeptide (A2pm->D-ala) tetrapeptide corsslinked tetrapeptide (A2pm->D-ala)) (middle of chain) → D-Alanine + Three disacharide linked murein units (tetrapeptide crosslinked tetrapeptide (A2pm->D-ala) & tetrapeptide corsslinked tetrapeptide (A2pm->D-ala)) (middle of chain)  (periplasm)
   Genes: WP_066441938.1

Genes: WP_066442385.1, WP_066443238.1, WP_066451557.1, WP_066441938.1, WP_066442260.1, WP_066446887.1